Organism: Phaseolus vulgaris

Inferred computationally, by protein orthology, from the curated rice pathway; names of forms and residue numbers follow that pathway's proteins.

Steps, following the curated links (steps without a link are placed after those that make their inputs):

Step 1. Carotene 7,8-desaturase
Inputs: O2 + hydrogen donor + neurosporene
Outputs: hydrogen acceptor + trans-lycopene + H2O
Takes place in: plastid stroma
Catalyst: ZDS, 9,9'-di-cis-zeta-carotene desaturase activity (EC 1.3.5.6)
Where:
  trans-lycopene = lycopene
Leads to: step 2

Step 2. trans-lycopene->gamma-carotene
Inputs: trans-lycopene
Outputs: gamma-carotene
Takes place in: plastid stroma
Catalyst: LYC
Leads to: step 3

Step 3. gamma-carotene->beta-carotene
Inputs: gamma-carotene
Outputs: beta-carotene
Takes place in: plastid stroma
Catalyst: LYC

Step 4. zeaxanthin+NAD(P)H+H++O2->antheraxanthin+NAD(P)++H2O
Inputs: zeaxanthin + NAD(P)H + O2 + H+
Outputs: antheraxanthin + NAD(P)+ + H2O
Takes place in: plastid stroma
Where:
  NAD(P)H = any of NADH, NADPH
  NAD(P)+ = any of NAD+, NADP+
Leads to: step 5

Step 5. antheraxanthin+NAD(P)H+H++O2->violaxanthin+NAD(P)++H2O
Inputs: antheraxanthin + NAD(P)H + O2 + H+
Outputs: violaxanthin + NAD(P)+ + H2O
Takes place in: plastid stroma
Catalyst: Homologues of zeaxanthin epoxidase (LOC_OS04G37619.1), zeaxanthin epoxidase activity (EC 1.14.15.21)
Where:
  violaxanthin = all-trans-violaxanthin
  Homologues of zeaxanthin epoxidase (LOC_OS04G37619.1) = any of LOC137808300, LOC137810121
Leads to: step 6

Step 6. violaxanthin+L-ascorbate->antheraxanthin+L-dehydro-ascorbate+H2O
Inputs: violaxanthin + L-ascorbate
Outputs: antheraxanthin + L-dehydro-ascorbate + H2O
Takes place in: plastid stroma
Catalyst: LOC137812426 [cytosol], violaxanthin de-epoxidase activity (EC 1.23.5.1)
Leads to: step 5

Step 7. Geranylgeranyl-diphosphate geranylgeranyltransferase
Inputs: 2 geranylgeranyl diphosphate
Outputs: prephytoene diphosphate + PPi
Takes place in: plastid stroma
Catalyst: PSY, 15-cis-phytoene synthase activity
Where:
  geranylgeranyl diphosphate = 2-trans,6-trans,10-trans-geranylgeranyl diphosphate
  prephytoene diphosphate = (1R,2R,3R)-prephytoene diphosphate
Leads to: step 8

Step 8. prephytoene diphosphate->phytoene+diphosphate
Inputs: prephytoene diphosphate
Outputs: phytoene + PPi
Takes place in: plastid stroma
Catalyst: PSY, 15-cis-phytoene synthase activity
Where:
  phytoene = all-trans-phytoene

Step 9. delta-carotene->alpha-carotene
Inputs: delta-carotene
Outputs: alpha-carotene
Takes place in: plastid stroma
Catalyst: LYC

Step 10. zeinoxanthin+NADPH+O2->lutein+NADP++H2O
Inputs: zeinoxanthin + O2 + NADPH
Outputs: lutein + H2O + NADP+
Takes place in: plastid stroma
Catalyst: PHAVU_007G2265001g

Members (7): LOC137808300, LOC137810121, LOC137812426, LYC, PHAVU_007G2265001g, PSY, ZDS

These steps make up the pathway: Carotenoid biosynthesis
Plant Reactome R-PVU-1119449; GO: carotenoid biosynthetic process (GO:0016117)

Parent pathway: Secondary metabolism